One subsystem of EMBL GEMs Corynebacterium spheniscorum J11 PG 39, a genome-scale metabolic model of Corynebacterium spheniscorum J11 PG 39: 3 reactions and 4 genes.
The model file names no subsystems; reactions are grouped by the subsystem or pathway that their identifiers have in BiGG, VMH, KEGG or MetaCyc, so a group may be only a fragment of its pathway.

1. Alcohol dehydrogenase  glycerol  NADP, EC 1.1.1.72
   D-Glyceraldehyde + H+ + NADPH -> Glycerol + NADP+  (cytosol)
   Genes: WP_092285556.1

2. Dihydroxyacetone kinase, EC 2.7.1.29
   ATP + Dihydroxyacetone -> ADP + Dihydroxyacetone phosphate + H+  (cytosol)
   Genes: WP_092284448.1

3. D-Glyceraldehyde dehydrogenase, EC 1.2.1.3
   D-Glyceraldehyde + H2O + NAD+ -> (R)-Glycerate + 2 H+ + NADH  (cytosol)
   Genes: WP_092285031.1 or WP_092286702.1

Subsystem: Glycerolipid metabolism